# D-Amino acid metabolism - Halomicronema hongdechloris
KEGG pathway hhg00470
Organism: Halomicronema hongdechloris (Prokaryotes > Bacteria > Cyanobacteriota > Halomicronema)
The steps and any description are KEGG's general ones. This genome's genes are matched to them by orthology.
Only part of this genome's gene assignments is listed here.
Class: Metabolism > Metabolism of other amino acids

Reactions
  L-Alanine <=> D-Alanine (R00401, EC 5.1.1.1). Catalysed by alanine racemase: alr (XM38_009490).
  D-Alanine => D-Alanyl-D-alanine. ATP + 2 D-Alanine <=> ADP + Orthophosphate + D-Alanyl-D-alanine (R01150, EC 6.3.2.4). Catalysed by D-alanine-D-alanine ligase: ddl (XM38_051850).
  D-Glutamine => D-Glutamate. D-Glutamine + H2O <=> D-Glutamate + Ammonia (R01579, EC 3.5.1.2). Catalysed by phosphoribosylformylglycinamidine synthase subunit PurQ / glutaminase: purQ (XM38_032540).
  D-Glutamate => UDP-N-acetylmuramoyl-L-alanyl-D-glutamate. ATP + UDP-N-acetylmuramoyl-L-alanine + D-Glutamate <=> ADP + Orthophosphate + UDP-N-acetylmuramoyl-L-alanyl-D-glutamate (R02783, EC 6.3.2.9). Catalysed by UDP-N-acetylmuramoylalanine--D-glutamate ligase: murD (XM38_013850).
  N-Acetyl-D-glutamate <=> N-Acetyl-L-glutamate (R13097, EC 5.1.1.25). Catalysed by L-Ala-D/L-Glu epimerase / N-acetyl-D-glutamate racemase: menC_2 (XM38_052700).
  L-Glutamate <=> D-Glutamate (R00260, EC 5.1.1.3). Catalysed by glutamate racemase: murI (XM38_031770).
  LL-2,6-Diaminoheptanedioate <=> meso-2,6-Diaminoheptanedioate (R02735, EC 5.1.1.7). Catalysed by diaminopimelate epimerase: dapF (XM38_030810).
  meso-2,6-Diaminoheptanedioate => L-Lysine. meso-2,6-Diaminoheptanedioate <=> L-Lysine + CO2 (R00451, EC 4.1.1.20). Catalysed by diaminopimelate decarboxylase: lysA (XM38_001780).
